Pyruvate fermentation in [Mannheimia] succiniciproducens MBEL55E

Class: Fermentation. Proteins placed by automatic annotation (unreviewed entries).

Sub-pathway: formate from pyruvate
Step 1 of 1: formate C-acetyltransferase (EC 2.3.1.54). Genes: pflD (MS0401, Q65VK2)
  formate + acetyl-CoA = pyruvate + CoA [RHEA:11844]
